AGORA2 Prevotella aurantiaca JCM 15754: genome-scale metabolic model of Prevotella aurantiaca JCM 15754 (version 2.01)
AGORA2 reconstructs the metabolism of human-associated microbes: drafts from KBase/ModelSEED refined with the DEMETER pipeline (Heinken et al. 2023, PMID 36658342).

The model has 870 reactions, 881 metabolites and 359 genes. Metabolites by compartment: cytoplasm 727, extracellular 77, periplasm 77.
Reactions are grouped by the subsystem they have in other AGORA2 strains.

Subsystems (reactions, genes):
- Transport, periplasmatic: 157, 0
- Fatty acid synthesis: 99, 11
- Glycerophospholipid metabolism: 89, 10
- Exchange/demand reaction: 86, 95
- Nucleotide interconversion: 44, 21
- Lipopolysaccharide biosynthesis: 30, 8
- Cell wall biosynthesis: 25, 12
- Folate metabolism: 21, 14
- Glycolysis/gluconeogenesis: 20, 16
- Ubiquinone and other terpenoid-quinone biosynthesis: 19, 5
- Peptide metabolism: 18, 2
- Citric acid cycle: 16, 14
- NAD metabolism: 16, 11
- Terpenoid backbone biosynthesis: 12, 7
- Glycine, serine, alanine, and threonine metabolism: 11, 13
- Vitamin B2 metabolism: 11, 9
- Pyrimidine synthesis: 11, 14
- Starch and sucrose metabolism: 10, 5
- Purine catabolism: 9, 7
- CoA synthesis: 9, 6
- Purine synthesis: 9, 8
- Pyrimidine catabolism: 9, 6
- Pentose phosphate pathway: 8, 5
- Fructose and mannose metabolism: 8, 9
- Vitamin B12 metabolism: 7, 2
- Phenylalanine metabolism: 7, 7
- Vitamin B6 metabolism: 7, 6
- Arginine and proline metabolism: 6, 4
- Pyruvate metabolism: 6, 7
- Methionine and cysteine metabolism: 6, 5
- Valine, leucine, and isoleucine metabolism: 6, 2
- Aminosugar metabolism: 6, 5
- Tryptophan metabolism: 5, 3
- Respiration: 5, 1
- Galactose metabolism: 5, 4
- Thiamine metabolism: 5, 4
- Nucleotide salvage pathway: 4, 3
- Alanine and aspartate metabolism: 4, 3
- Cholesterol metabolism: 4, 3
- Glutamate metabolism: 4, 4
- Propanoate metabolism: 3, 5
- Fatty acid oxidation: 3, 5
- Plant polysaccharide degradation: 3, 1
- Glutathione metabolism: 2, 2
- Nucleotide sugar metabolism: 2, 2
- Histidine metabolism: 2, 2
- Unassigned: 2, 2
- Glyoxylate and dicarboxylate metabolism: 2, 4
- Oxidative phosphorylation: 2, 0
- Others: 2, 2
- Aminobenzoate degradation: 1, 1
- Pentose and glucuronate interconversions: 1, 1
- Beta-alanine metabolism: 1, 1
- Urea cycle: 1, 0
- tRNA Charging: 1, 1
- Tetrahydrobiopterin metabolism: 1, 1
- Miscellaneous: 1, 0
- Lysine metabolism: 1, 0
- Butanoate metabolism: 1, 1
- Heme synthesis: 1, 1
- ROS detoxification: 1, 2
- Sulfur metabolism: 1, 1
- Reactions with no subsystem: 1, 0